A KEGG organism pathway
Organism: Pedobacter aquae (Prokaryotes > Bacteria > Bacteroidota > Pedobacter)
The steps and any description are KEGG's general ones. This genome's genes are matched to them by orthology.

[Reactions]
* Succinate semialdehyde => Succinate. Succinate semialdehyde + NAD+ + H2O <=> Succinate + NADH + H+ (R00713, EC 1.2.1.16). Catalysed by succinate-semialdehyde dehydrogenase / glutarate-semialdehyde dehydrogenase: FYC62_07330.
* Succinate semialdehyde => Succinate. Succinate semialdehyde + NADP+ + H2O <=> Succinate + NADPH + H+ (R00714, EC 1.2.1.16, 1.2.1.79). Catalysed by succinate-semialdehyde dehydrogenase / glutarate-semialdehyde dehydrogenase: FYC62_07330.
* L-Glutamate <=> Ammonia + 2-Oxoglutarate. L-Glutamate + NAD+ + H2O <=> 2-Oxoglutarate + Ammonia + NADH + H+ (R00243, EC 1.4.1.3). Catalysed by glutamate dehydrogenase (NAD(P)+): FYC62_09150.
* L-Glutamate <=> Ammonia + 2-Oxoglutarate. L-Glutamate + NADP+ + H2O <=> 2-Oxoglutarate + Ammonia + NADPH + H+ (R00248, EC 1.4.1.13, 1.4.1.3). Catalysed by glutamate dehydrogenase (NAD(P)+): FYC62_09150; glutamate synthase (NADPH) large chain: gltB (FYC62_04170); glutamate synthase (NADPH) small chain: FYC62_04175.
* L-Glutamine + 2-Oxoglutarate => L-Glutamate. 2 L-Glutamate + NADP+ <=> L-Glutamine + 2-Oxoglutarate + NADPH + H+ (R00114, EC 1.4.1.13). Catalysed by glutamate synthase (NADPH) large chain: gltB; glutamate synthase (NADPH) small chain: FYC62_04175.
* L-Glutamate => L-Glutamine. ATP + L-Glutamate + Ammonia <=> ADP + Orthophosphate + L-Glutamine (R00253, EC 6.3.1.2). Catalysed by glutamine synthetase: FYC62_08235.
* L-Glutamine => Ammonia + L-Glutamate. L-Glutamine + H2O <=> L-Glutamate + Ammonia (R00256, EC 3.5.1.2, 6.3.5.5). Catalysed by carbamoyl-phosphate synthase large subunit: carB (FYC62_12875); carbamoyl-phosphate synthase small subunit: carA (FYC62_09825); phosphoribosylformylglycinamidine synthase subunit PurQ / glutaminase: purQ (FYC62_11755).
* L-Glutamine => Carbamoyl phosphate. 2 ATP + L-Glutamine + HCO3- + H2O <=> 2 ADP + Orthophosphate + L-Glutamate + Carbamoyl phosphate (R00575, EC 6.3.5.5). Catalysed by carbamoyl-phosphate synthase large subunit: carB; carbamoyl-phosphate synthase small subunit: carA.
* 2-Oxoglutaramate => 2-Oxoglutarate. 2-Oxoglutaramate + H2O <=> 2-Oxoglutarate + Ammonia (R00269, EC 3.5.1.3). Catalysed by omega-amidase: FYC62_04565.
* L-Glutamine => D-Glucosamine 6-phosphate. L-Glutamine + D-Fructose 6-phosphate <=> L-Glutamate + D-Glucosamine 6-phosphate (R00768, EC 2.6.1.16). Catalysed by glutamine---fructose-6-phosphate transaminase (isomerizing): glmS (FYC62_14290).
* L-Glutamine => 5-Phosphoribosylamine. 5-Phosphoribosylamine + Diphosphate + L-Glutamate <=> L-Glutamine + 5-Phospho-alpha-D-ribose 1-diphosphate + H2O (R01072, EC 2.4.2.14). Catalysed by amidophosphoribosyltransferase: FYC62_01900.
* (S)-1-Pyrroline-5-carboxylate <=> L-Glutamate. (S)-1-Pyrroline-5-carboxylate + NAD+ + 2 H2O <=> L-Glutamate + NADH + H+ (R00707, EC 1.2.1.88). Catalysed by 1-pyrroline-5-carboxylate dehydrogenase: pruA (FYC62_15415).
* (S)-1-Pyrroline-5-carboxylate <=> L-Glutamate. (S)-1-Pyrroline-5-carboxylate + NADP+ + 2 H2O <=> L-Glutamate + NADPH + H+ (R00708, EC 1.2.1.88). Catalysed by 1-pyrroline-5-carboxylate dehydrogenase: pruA.
* Pyruvate => L-Alanine. L-Alanine + NAD+ + H2O <=> Pyruvate + Ammonia + NADH + H+ (R00396, EC 1.4.1.1). Catalysed by alanine dehydrogenase: ald (FYC62_12075), ald (FYC62_00195), FYC62_13725.
* 2-Oxosuccinamate => Oxaloacetate. 2-Oxosuccinamate + H2O <=> Oxaloacetate + Ammonia (R00348, EC 3.5.1.3). Catalysed by omega-amidase: FYC62_04565.
* L-Aspartate <=> Oxaloacetate. L-Aspartate + 2-Oxoglutarate <=> Oxaloacetate + L-Glutamate (R00355, EC 2.6.1.1). Catalysed by aspartate aminotransferase: FYC62_07245, FYC62_07100, FYC62_11840.
* L-Aspartate => Oxaloacetate. L-Aspartate + H2O + Oxygen <=> Oxaloacetate + Ammonia + Hydrogen peroxide (R00357, EC 1.4.3.16). Catalysed by L-aspartate oxidase: nadB (FYC62_13550).
* L-Asparagine => L-Aspartate. L-Asparagine + H2O <=> L-Aspartate + Ammonia (R00485, EC 3.5.1.1). Catalysed by L-asparaginase: FYC62_11040.
* L-Aspartate => N6-(1,2-Dicarboxyethyl)-AMP. GTP + IMP + L-Aspartate <=> GDP + Orthophosphate + N6-(1,2-Dicarboxyethyl)-AMP (R01135, EC 6.3.4.4). Catalysed by adenylosuccinate synthase: FYC62_02170.
* N6-(1,2-Dicarboxyethyl)-AMP => Fumarate. N6-(1,2-Dicarboxyethyl)-AMP <=> Fumarate + AMP (R01083, EC 4.3.2.2). Catalysed by adenylosuccinate lyase: purB (FYC62_03530).
* L-Aspartate => N-Carbamoyl-L-aspartate. Carbamoyl phosphate + L-Aspartate <=> Orthophosphate + N-Carbamoyl-L-aspartate (R01397, EC 2.1.3.2). Catalysed by aspartate carbamoyltransferase catalytic subunit: FYC62_02110.
* L-Aspartate => N-(L-Arginino)succinate. ATP + L-Citrulline + L-Aspartate <=> AMP + Diphosphate + N-(L-Arginino)succinate (R01954, EC 6.3.4.5). Catalysed by argininosuccinate synthase: argG (FYC62_11900).
* N-(L-Arginino)succinate => Fumarate. N-(L-Arginino)succinate <=> Fumarate + L-Arginine (R01086, EC 4.3.2.1). Catalysed by argininosuccinate lyase: argH (FYC62_11845).

Name of this pathway: Alanine, aspartate and glutamate metabolism - Pedobacter aquae
KEGG pathway pej00250
Class: Metabolism > Amino acid metabolism
